Organism: Acer truncatum
Source: MapMan bin assignment (PLAZA 5.0)

Genes assigned to this bin (1):
- Atru.chr11.1221

MapMan bin: Protein translocation > nucleus > nucleocytoplasmic transport > cargo receptor activities > import karyopherin (IMB4)
Identifier: 23.5.1.2.5
Parent bin: Protein translocation > nucleus > nucleocytoplasmic transport > cargo receptor activities
